Organism: Lactococcus cremoris subsp. cremoris MG1363. Proteins placed by automatic annotation (unreviewed entries).

Sub-pathway: CDP-diacylglycerol from sn-glycerol 3-phosphate
Step 3 of 3: phosphatidate cytidylyltransferase (EC 2.7.7.41). Genes: cdsA (llmg_2414, A2RNT4)
  a 1,2-diacyl-sn-glycero-3-phosphate + CTP + H(+) = a CDP-1,2-diacyl-sn-glycerol + diphosphate [RHEA:16229]

Pathway: CDP-diacylglycerol biosynthesis (phospholipid metabolism) in Lactococcus cremoris subsp. cremoris MG1363.
